MapMan bin: Cell wall organisation > hemicellulose > xylan > biosynthesis > xylosyltransferase activities > xylosyltransferase (IRX10)
Species: Saccharum spontaneum
Database: MapMan bin assignment (PLAZA 5.0)
Identifier: 21.2.2.1.3.2
Parent bin: Cell wall organisation > hemicellulose > xylan > biosynthesis > xylosyltransferase activities

Genes assigned to this bin (21):
- Sspon.03G0000010-1A
- Sspon.03G0000010-2B
- Sspon.03G0000010-3C
- Sspon.03G0039150-1C
- Sspon.03G0039150-2D
- Sspon.04G0011380-1A
- Sspon.04G0011380-2C
- Sspon.05G0026160-1B
- Sspon.05G0026160-2C
- Sspon.05G0026160-3D
- Sspon.07G0002830-1A
- Sspon.07G0002830-1P
- Sspon.07G0002830-2B
- Sspon.07G0002830-3C
- Sspon.07G0002830-4D
- Sspon.07G0006370-1A
- Sspon.07G0006370-1P
- Sspon.07G0006370-2B
- Sspon.07G0006370-3C
- Sspon.07G0035860-1D
- Sspon.07G0035860-1P
